5-methoxycarbonylmethyl-2-thiouridine-tRNA biosynthesis in Labeo rohita

Class: tRNA modification. Proteins placed by automatic annotation (unreviewed entries).

Member: tRNA carboxymethyluridine synthase (EC 2.3.1.311). Genes: ROHU_032925 (A0A498LLN4), ROHU_027310 (A0A498MAI5)
  uridine(34) in tRNA + acetyl-CoA + S-adenosyl-L-methionine + H2O = 5-(carboxymethyl)uridine(34) in tRNA + 5'-deoxyadenosine + L-methionine + CoA + 2 H(+) [RHEA:61020]
Other members. Genes: ROHU_033397 (A0A498LAM5), CTU2 (ROHU_026748, A0A498MBQ8), ROHU_018872 (A0A498N9W8), ROHU_021029 (A0A498NAC6), ROHU_018873 (A0A498NBF1), ROHU_016713 (A0A498NJK9), ROHU_013054 (A0A498P542)
